Clusters of the STRING functional association network
Organism: Dickeya dadantii

Vibrio phage ICP1, Orf50, and Acetyltransferase (GNAT) family: ADM96634.1 (Protein involved in (DEPRECATED) molecular function unknown and (DEPRE); ADM96635.1 (GCN5-related N-acetyltransferase); ADM96636.1 (Putative cytoplasmic protein); ADM96756.1 (Putative helix-turn-helix protein, copG family); ADM96762.1 (Putative helix-turn-helix protein, copG family); ADM96763.1 (GCN5-related N-acetyltransferase)
Acid phosphatase, class A, bacterial, and Peptidase M3A/M3B: ADM98065.1 (Putative phosphatase); ADM98064.1 (Putative phosphatase); ADM98063.1 (Oligoendopeptidase F); ybiB (Predicted transferase/phosphorylase); ADM98061.1 (RTX toxins-like Ca2+-binding protein)
Mixed, incl. Post-segregation antitoxin CcdA, and Toxin CcdB: ADM99173.1 (Protein involved in (DEPRECATED) molecular function unknown and (DEPRE); ADM99175.1 (Putative toxin of gyrase inhibiting toxin-antitoxin system); ADM99176.1 (Putative antitoxin of gyrase inhibiting toxin-antitoxin system); ADM99172.1 (Protein involved in (DEPRECATED) molecular function unknown and (DEPRE); ADM99174.1 (Protein involved in (DEPRECATED) molecular function unknown and (DEPRE)
Mixed, incl. Reverse transcriptase domain, and Toxin CcdB: ADM96764.1 (Phage abortive infection protein); ADM96765.1 (Retron-type reverse transcriptase); ADM96766.1 (Cytotoxic protein ccdB); ADM96767.1 (CcdA protein); ADM96768.1 (MobC-like protein); ADM96769.1 (Protein involved in (DEPRECATED) molecular function unknown, metallope)
Mixed, incl. DNA integration, and Transposase IS3/IS911family: ADM97988.1 (Hcp); ADM97987.1 (Transposase); ADM97986.1 (ISEch10 OrfA); ADM97985.1 (ISEch10 OrfB); ADM97984.1 (MunI regulatory protein); ADM97983.1 (Protein involved in (DEPRECATED) molecular function unknown and (DEPRE); ADM97982.1 (DNA-binding protein H-NS); ADM99127.1 (Integrase); ADM97005.1 (Transposase); arsC (Arsenate reductase); ADM96617.1 (ISEch2 OrfB); ADM96618.1 (ISEch2 OrfA); ADM99201.1 (ISEch8 OrfB); ADM99200.1 (ISEch8 OrfA); ADM96902.1 (ISEch12 OrfB); ADM96901.1 (ISEch12 OrfA); ADM99386.1 (ISEch2 OrfB); ADM99385.1 (ISEch2 OrfA); yffB (Protein involved in (DEPRECATED) molecular function unknown, oxidoredu); ADM97485.1 (Protein involved in peptidase activity and proteolysis); ADM97848.1 (Transposase); tra8_1 (ISEch7 transposase); ADM98734.1 (ISEch2 OrfA); ADM98733.1 (ISEch2 OrfB); ADM98732.1 (Putative cytoplasmic protein); ADM98731.1 (Death ON curing protein); ADM99202.1 (Protein involved in (DEPRECATED) molecular function unknown and (DEPRE); ADM99384.1 (Tail fiber assembly protein); ADM97006.1 (Transposase); ADM97488.1 (Protein involved in (DEPRECATED) molecular function unknown and (DEPRE); ADM97973.1 (Protein involved in (DEPRECATED) molecular function unknown and (DEPRE); ADM98121.1 (Transposase); ADM98122.1 (Protein involved in (DEPRECATED) molecular function unknown and (DEPRE); ADM98123.1 (Protein involved in (DEPRECATED) molecular function unknown and (DEPRE)
Mixed, incl. DNA integration, and Transposase IS3/IS911family: ADM97988.1 (Hcp); ADM97987.1 (Transposase); ADM97986.1 (ISEch10 OrfA); ADM97985.1 (ISEch10 OrfB); ADM97984.1 (MunI regulatory protein); ADM97983.1 (Protein involved in (DEPRECATED) molecular function unknown and (DEPRE); ADM97982.1 (DNA-binding protein H-NS); ADM99127.1 (Integrase); ADM97005.1 (Transposase); ADM96617.1 (ISEch2 OrfB); ADM96618.1 (ISEch2 OrfA); ADM99201.1 (ISEch8 OrfB); ADM99200.1 (ISEch8 OrfA); ADM96902.1 (ISEch12 OrfB); ADM96901.1 (ISEch12 OrfA); ADM99386.1 (ISEch2 OrfB); ADM99385.1 (ISEch2 OrfA); ADM97848.1 (Transposase); ADM98734.1 (ISEch2 OrfA); ADM98733.1 (ISEch2 OrfB); ADM98732.1 (Putative cytoplasmic protein); ADM98731.1 (Death ON curing protein); ADM99202.1 (Protein involved in (DEPRECATED) molecular function unknown and (DEPRE); ADM99384.1 (Tail fiber assembly protein); ADM97006.1 (Transposase); ADM98121.1 (Transposase); ADM98122.1 (Protein involved in (DEPRECATED) molecular function unknown and (DEPRE); ADM98123.1 (Protein involved in (DEPRECATED) molecular function unknown and (DEPRE)
Mixed, incl. Integrase, catalytic core, and Homeodomain-like domain: ADM97988.1 (Hcp); ADM97987.1 (Transposase); ADM97986.1 (ISEch10 OrfA); ADM97985.1 (ISEch10 OrfB); ADM97984.1 (MunI regulatory protein); ADM97983.1 (Protein involved in (DEPRECATED) molecular function unknown and (DEPRE); ADM97982.1 (DNA-binding protein H-NS); ADM96617.1 (ISEch2 OrfB); ADM96618.1 (ISEch2 OrfA); ADM99386.1 (ISEch2 OrfB); ADM99385.1 (ISEch2 OrfA); ADM97848.1 (Transposase); ADM98734.1 (ISEch2 OrfA); ADM98733.1 (ISEch2 OrfB); ADM98732.1 (Putative cytoplasmic protein); ADM98731.1 (Death ON curing protein); ADM99384.1 (Tail fiber assembly protein)
Mixed, incl. Integrase, catalytic core, and Homeodomain-like domain: ADM97986.1 (ISEch10 OrfA); ADM97985.1 (ISEch10 OrfB); ADM96617.1 (ISEch2 OrfB); ADM96618.1 (ISEch2 OrfA); ADM99386.1 (ISEch2 OrfB); ADM99385.1 (ISEch2 OrfA); ADM97848.1 (Transposase); ADM98734.1 (ISEch2 OrfA); ADM98733.1 (ISEch2 OrfB); ADM98732.1 (Putative cytoplasmic protein); ADM98731.1 (Death ON curing protein); ADM99384.1 (Tail fiber assembly protein)
Integrase, catalytic core, and Trp repressor/replication initiator: ADM97986.1 (ISEch10 OrfA); ADM97985.1 (ISEch10 OrfB); ADM96617.1 (ISEch2 OrfB); ADM96618.1 (ISEch2 OrfA); ADM97848.1 (Transposase)
Mixed, incl. Transposition, and Histone-like protein H-NS: ADM97988.1 (Hcp); ADM97987.1 (Transposase); ADM97984.1 (MunI regulatory protein); ADM97983.1 (Protein involved in (DEPRECATED) molecular function unknown and (DEPRE); ADM97982.1 (DNA-binding protein H-NS)
Mixed, incl. Transposase IS3/IS911family, and DDE transposase retroviral integrase sub-family: ADM99127.1 (Integrase); ADM97005.1 (Transposase); ADM99201.1 (ISEch8 OrfB); ADM99200.1 (ISEch8 OrfA); ADM96902.1 (ISEch12 OrfB); ADM96901.1 (ISEch12 OrfA); ADM99202.1 (Protein involved in (DEPRECATED) molecular function unknown and (DEPRE); ADM97006.1 (Transposase); ADM98121.1 (Transposase); ADM98122.1 (Protein involved in (DEPRECATED) molecular function unknown and (DEPRE); ADM98123.1 (Protein involved in (DEPRECATED) molecular function unknown and (DEPRE)
Transposase IS3/IS911family, and DDE transposase retroviral integrase sub-family: ADM97005.1 (Transposase); ADM99200.1 (ISEch8 OrfA); ADM96902.1 (ISEch12 OrfB); ADM96901.1 (ISEch12 OrfA); ADM97006.1 (Transposase); ADM98121.1 (Transposase)
Mixed, incl. ArsC family, and DDE transposase retroviral integrase sub-family: arsC (Arsenate reductase); yffB (Protein involved in (DEPRECATED) molecular function unknown, oxidoredu); ADM97485.1 (Protein involved in peptidase activity and proteolysis); tra8_1 (ISEch7 transposase); ADM97488.1 (Protein involved in (DEPRECATED) molecular function unknown and (DEPRE); ADM97973.1 (Protein involved in (DEPRECATED) molecular function unknown and (DEPRE)
Mixed, incl. Defense response to virus, and 2-oxoacid dehydrogenase acyltransferase, catalytic domain: ADM98104.1 (Lipoprotein, putative); ADM97828.1 (CRISPR-associated helicase Cas3); ADM97827.1 (CRISPR-associated protein, CT1134 family); ADM97826.1 (CRISPR-associated protein, CT1133 family); ADM97825.1 (CRISPR-associated protein, TM1801 family); ADM97824.1 (CRISPR-associated RecB family exonuclease Cas4b); cas1 (CRISPR-associated protein Cas1); cas2 (CRISPR-associated protein Cas2); ADM99941.1 (Protein involved in (DEPRECATED) molecular function unknown and (DEPRE); ADM99942.1 (Protein involved in (DEPRECATED) molecular function unknown and (DEPRE); ADM99943.1 (Protein involved in (DEPRECATED) molecular function unknown and (DEPRE); ADM99944.1 (Protein involved in (DEPRECATED) molecular function unknown and (DEPRE); ADM99945.1 (Protein involved in (DEPRECATED) molecular function unknown and (DEPRE); cas1-2 (Hypothetical protein); ADM99947.1 (Protein involved in (DEPRECATED) molecular function unknown and (DEPRE); ADM99948.1 (Repetative protein with 13.5 direct repeats of SLPSRQLR(N/K)XXXXXXXXXX); ADM99949.1 (Hypothetical protein); ADM98178.1 (Protein involved in (DEPRECATED) molecular function unknown and (DEPRE); ADM98177.1 (Dihydrolipoamide succinyltransferase component (E2) of 2-oxoglutarate ); ADM98176.1 (Protein involved in (DEPRECATED) molecular function unknown, cofactor ); ADM98175.1 (This protein contains a FkbH domain); ADM98174.1 (Protein involved in (DEPRECATED) molecular function unknown and (DEPRE)
Defense response to virus, and DNA-directed DNA polymerase activity: ADM98104.1 (Lipoprotein, putative); ADM97828.1 (CRISPR-associated helicase Cas3); ADM97827.1 (CRISPR-associated protein, CT1134 family); ADM97826.1 (CRISPR-associated protein, CT1133 family); ADM97825.1 (CRISPR-associated protein, TM1801 family); ADM97824.1 (CRISPR-associated RecB family exonuclease Cas4b); cas1 (CRISPR-associated protein Cas1); cas2 (CRISPR-associated protein Cas2); ADM99941.1 (Protein involved in (DEPRECATED) molecular function unknown and (DEPRE); ADM99942.1 (Protein involved in (DEPRECATED) molecular function unknown and (DEPRE); ADM99943.1 (Protein involved in (DEPRECATED) molecular function unknown and (DEPRE); ADM99944.1 (Protein involved in (DEPRECATED) molecular function unknown and (DEPRE); ADM99945.1 (Protein involved in (DEPRECATED) molecular function unknown and (DEPRE); cas1-2 (Hypothetical protein); ADM99947.1 (Protein involved in (DEPRECATED) molecular function unknown and (DEPRE); ADM99948.1 (Repetative protein with 13.5 direct repeats of SLPSRQLR(N/K)XXXXXXXXXX); ADM99949.1 (Hypothetical protein)
Defense response to virus: ADM99941.1 (Protein involved in (DEPRECATED) molecular function unknown and (DEPRE); ADM99942.1 (Protein involved in (DEPRECATED) molecular function unknown and (DEPRE); ADM99943.1 (Protein involved in (DEPRECATED) molecular function unknown and (DEPRE); ADM99944.1 (Protein involved in (DEPRECATED) molecular function unknown and (DEPRE); ADM99945.1 (Protein involved in (DEPRECATED) molecular function unknown and (DEPRE); cas1-2 (Hypothetical protein)
Maintenance of DNA repeat elements, and PD-(D/E)XK nuclease superfamily: ADM97828.1 (CRISPR-associated helicase Cas3); ADM97827.1 (CRISPR-associated protein, CT1134 family); ADM97826.1 (CRISPR-associated protein, CT1133 family); ADM97825.1 (CRISPR-associated protein, TM1801 family); ADM97824.1 (CRISPR-associated RecB family exonuclease Cas4b); cas1 (CRISPR-associated protein Cas1); cas2 (CRISPR-associated protein Cas2)
Serine-type D-Ala-D-Ala carboxypeptidase activity: mrcA (Penicillin-binding protein 1A (PBP1A)); dacB (Protein involved in serine-type carboxypeptidase activity, peptidoglyc); dacA (Protein involved in serine-type D-Ala-D-Ala carboxypeptidase activity,); dacC (Protein involved in serine-type D-Ala-D-Ala carboxypeptidase activity,); mrcB (Penicillin-binding protein 1B (PBP1B))
Mixed, incl. 2-oxoacid dehydrogenase acyltransferase, catalytic domain, and SGNH hydrolase superfamily: ADM98178.1 (Protein involved in (DEPRECATED) molecular function unknown and (DEPRE); ADM98177.1 (Dihydrolipoamide succinyltransferase component (E2) of 2-oxoglutarate ); ADM98176.1 (Protein involved in (DEPRECATED) molecular function unknown, cofactor ); ADM98175.1 (This protein contains a FkbH domain); ADM98174.1 (Protein involved in (DEPRECATED) molecular function unknown and (DEPRE)
Mixed, incl. Branched-chain amino acid transmembrane transporter activity, and Leucine binding: yjiR (Putative regulator); ADN00078.1 (Protein involved in (DEPRECATED) molecular function unknown and (DEPRE); ADN00079.1 (Protein involved in (OBSOLETE) ATP-binding cassette (ABC) transporter ); ADN00080.1 (Protein involved in (OBSOLETE) ATP-binding cassette (ABC) transporter ); ADN00081.1 (Branched-chain amino-acid ABC transporter permease); ADN00082.1 (Branched-chain amino-acid ABC transporter permease); ADN00083.1 (Protein involved in (OBSOLETE) ATP-binding cassette (ABC) transporter ); ADM99197.1 (Protein involved in (DEPRECATED) molecular function unknown and (DEPRE); ADM99196.1 (Arylsulfatase regulator (Fe-S oxidoreductase)); ADM99195.1 (Putative molybdenum cofactor synthesis-step 1 protein isoform 2); ADM99194.1 (Protein involved in (DEPRECATED) molecular function unknown and (DEPRE); ADM99193.1 (Protein involved in (DEPRECATED) molecular function unknown and (DEPRE); livK (High-affinity leucine-specific ABC transport system); livH (Leucine/isoleucine/valine transporter subunit); livM (Leucine/isoleucine/valine transporter subunit); livG (Leucine/isoleucine/valine transporter subunit); livF (Leucine/isoleucine/valine transporter subunit); ADM96360.1 (Probable valine-pyruvate aminotransferase); ADN00241.1 (Protein involved in (DEPRECATED) molecular function unknown and (DEPRE); ybaZ (methylated-DNA--protein-cysteine methyltransferase-related protein); ADM98036.1 (Permease of the drug/metabolite transporter (DMT) superfamily); ADM98037.1 (Protein involved in (DEPRECATED) molecular function unknown and (DEPRE); ADM96443.1 (Protein involved in (DEPRECATED) molecular function unknown and (DEPRE)
Branched-chain amino acid transmembrane transporter activity, and Leucine binding: ADN00079.1 (Protein involved in (OBSOLETE) ATP-binding cassette (ABC) transporter ); ADN00080.1 (Protein involved in (OBSOLETE) ATP-binding cassette (ABC) transporter ); ADN00081.1 (Branched-chain amino-acid ABC transporter permease); ADN00082.1 (Branched-chain amino-acid ABC transporter permease); ADN00083.1 (Protein involved in (OBSOLETE) ATP-binding cassette (ABC) transporter ); livK (High-affinity leucine-specific ABC transport system); livH (Leucine/isoleucine/valine transporter subunit); livM (Leucine/isoleucine/valine transporter subunit); livG (Leucine/isoleucine/valine transporter subunit); livF (Leucine/isoleucine/valine transporter subunit)
Branched-chain amino acid transmembrane transporter activity, and Leucine binding: livK (High-affinity leucine-specific ABC transport system); livH (Leucine/isoleucine/valine transporter subunit); livM (Leucine/isoleucine/valine transporter subunit); livG (Leucine/isoleucine/valine transporter subunit); livF (Leucine/isoleucine/valine transporter subunit)
Branched-chain amino acid transmembrane transporter activity, and Leucine binding: ADN00079.1 (Protein involved in (OBSOLETE) ATP-binding cassette (ABC) transporter ); ADN00080.1 (Protein involved in (OBSOLETE) ATP-binding cassette (ABC) transporter ); ADN00081.1 (Branched-chain amino-acid ABC transporter permease); ADN00082.1 (Branched-chain amino-acid ABC transporter permease); ADN00083.1 (Protein involved in (OBSOLETE) ATP-binding cassette (ABC) transporter )
Mostly uncharacterized, incl. Tricarboxylic acid biosynthetic process, and Sporadically distributed protein CHP04141: yjiR (Putative regulator); ADM99197.1 (Protein involved in (DEPRECATED) molecular function unknown and (DEPRE); ADM99196.1 (Arylsulfatase regulator (Fe-S oxidoreductase)); ADM99195.1 (Putative molybdenum cofactor synthesis-step 1 protein isoform 2); ADM99194.1 (Protein involved in (DEPRECATED) molecular function unknown and (DEPRE); ADM99193.1 (Protein involved in (DEPRECATED) molecular function unknown and (DEPRE); ADN00241.1 (Protein involved in (DEPRECATED) molecular function unknown and (DEPRE); ybaZ (methylated-DNA--protein-cysteine methyltransferase-related protein); ADM98036.1 (Permease of the drug/metabolite transporter (DMT) superfamily); ADM98037.1 (Protein involved in (DEPRECATED) molecular function unknown and (DEPRE); ADM96443.1 (Protein involved in (DEPRECATED) molecular function unknown and (DEPRE)
Mixed, incl. 6-O-methylguanine DNA methyltransferase, DNA binding domain, and EamA domain: yjiR (Putative regulator); ADN00241.1 (Protein involved in (DEPRECATED) molecular function unknown and (DEPRE); ybaZ (methylated-DNA--protein-cysteine methyltransferase-related protein); ADM98036.1 (Permease of the drug/metabolite transporter (DMT) superfamily); ADM98037.1 (Protein involved in (DEPRECATED) molecular function unknown and (DEPRE); ADM96443.1 (Protein involved in (DEPRECATED) molecular function unknown and (DEPRE)
Mixed, incl. Tricarboxylic acid biosynthetic process, and Sporadically distributed protein CHP04141: ADM99197.1 (Protein involved in (DEPRECATED) molecular function unknown and (DEPRE); ADM99196.1 (Arylsulfatase regulator (Fe-S oxidoreductase)); ADM99195.1 (Putative molybdenum cofactor synthesis-step 1 protein isoform 2); ADM99194.1 (Protein involved in (DEPRECATED) molecular function unknown and (DEPRE); ADM99193.1 (Protein involved in (DEPRECATED) molecular function unknown and (DEPRE)
Mostly uncharacterized, incl. Zinc-binding dehydrogenase, and Concanavalin A-like lectin/glucanase domain superfamily: ADN00136.1 (Zinc-binding alcohol dehydrogenase); ADM97189.1 (MutT/nudix family protein); ADM98066.1 (Alpha-N-acetylglucosaminidase); ADM96700.1 (Protein involved in (DEPRECATED) molecular function unknown and (DEPRE); ADM99628.1 (Protein involved in (DEPRECATED) molecular function unknown, nutrient ); ADM99627.1 (Protein export cytoplasm protein SecA ATPase RNA helicase); ADM99626.1 (Protein involved in (DEPRECATED) molecular function unknown and (DEPRE); ADM96693.1 (Putative membrane protein); ADM96694.1 (Putative membrane protein); ADM96695.1 (Protein involved in (DEPRECATED) molecular function unknown and (DEPRE); ADM98070.1 (Protein involved in (DEPRECATED) molecular function unknown and (DEPRE)
Mixed, incl. Zinc-binding dehydrogenase, and NUDIX hydrolase: ADN00136.1 (Zinc-binding alcohol dehydrogenase); ADM97189.1 (MutT/nudix family protein); ADM96700.1 (Protein involved in (DEPRECATED) molecular function unknown and (DEPRE); ADM96693.1 (Putative membrane protein); ADM96694.1 (Putative membrane protein); ADM96695.1 (Protein involved in (DEPRECATED) molecular function unknown and (DEPRE)
Mixed, incl. Concanavalin A-like lectin/glucanase domain superfamily, and Acetyltransferase (GNAT) domain: ADM98066.1 (Alpha-N-acetylglucosaminidase); ADM99628.1 (Protein involved in (DEPRECATED) molecular function unknown, nutrient ); ADM99627.1 (Protein export cytoplasm protein SecA ATPase RNA helicase); ADM99626.1 (Protein involved in (DEPRECATED) molecular function unknown and (DEPRE); ADM98070.1 (Protein involved in (DEPRECATED) molecular function unknown and (DEPRE)
Mixed, incl. Protein tetramerization, and Protein phosphopantetheinylation: yieE (Phosphopantetheinyl transferase); ADM99215.1 (NADPH:quinone oxidoreductase); ADM99214.1 (Protein involved in (DEPRECATED) molecular function unknown and (DEPRE); ADM99213.1 (Protein involved in (DEPRECATED) molecular function unknown and (DEPRE); ADM99212.1 (Protein involved in (DEPRECATED) molecular function unknown and (DEPRE); ADM99211.1 (Protein involved in (DEPRECATED) molecular function unknown and (DEPRE)
Mixed, incl. JmjC domain: ADM99392.1 (Protein involved in (DEPRECATED) molecular function unknown and (DEPRE); ADM99391.1 (Protein involved in (DEPRECATED) molecular function unknown and (DEPRE); ADM99390.1 (Protein involved in (DEPRECATED) molecular function unknown and (DEPRE); ADM99387.1 (Probably transmembrane protein); ADM99388.1 (Protein involved in (DEPRECATED) molecular function unknown and (DEPRE)
Mixed, incl. Ami_3, and Septum digestion after cytokinesis: glpG (Predicted intramembrane serine protease); amiB (Protein involved in N-acetylmuramoyl-L-alanine amidase activity, pepti); amiC (Protein involved in N-acetylmuramoyl-L-alanine amidase activity, pepti); ftsE (Predicted transporter subunit: ATP-binding component of ABC superfamil); ftsX (Predicted transporter subunit: membrane component of ABC superfamily); envC (Protease with a role in cell division)
Mixed, incl. Transposase IS200 like, and Negative regulation of protein-containing complex disassembly: ADM97493.1 (ISEch5 transposase); ADM97492.1 (Transposase); ADM97490.1 (Protein involved in (DEPRECATED) molecular function unknown and (DEPRE); cspE (DNA-binding transcriptional repressor); ADM97489.1 (Protein involved in (DEPRECATED) molecular function unknown and (DEPRE)
Mixed, incl. Transposition, DNA-mediated, and Toxin-antitoxin system, RelE/ParE toxin family: ADM98190.1 (ISEch3 transposase); ADM99603.1 (ISEch4 transposase); yadQ (H(+)/Cl(-) exchange transporter clcA); ADM97709.1 (Protein involved in (DEPRECATED) molecular function unknown and (DEPRE); ADM97707.1 (Protein involved in (DEPRECATED) molecular function unknown and (DEPRE); ADM97706.1 (Protein involved in (DEPRECATED) molecular function unknown, serine-ty); ousA (Proline/betaine transporter); ADN00631.1 (ISEch1 transposase); ADM97052.1 (Plasmid stabilization system protein); ADM97053.1 (DNA-damage-inducible protein J); ADM97055.1 (Protein involved in (DEPRECATED) molecular function unknown and (DEPRE); ADM97056.1 (Protein involved in (DEPRECATED) molecular function unknown and (DEPRE); ADM99235.1 (Transcriptional regulator-like protein); ADM99234.1 (Conserved domain protein); ADM99360.1 (ISEch3 transposase); ADM96296.1 (ISEch4 transposase); ADM96702.1 (Protein involved in (DEPRECATED) molecular function unknown and (DEPRE); ADM98577.1 (Hypothetical protein); ADM98576.1 (Integrase/recombinase); ADM98575.1 (Protein involved in (DEPRECATED) molecular function unknown and (DEPRE); ADM97863.1 (ISEch1 transposase); ADM99349.1 (ISEch1 transposase); ADM97230.1 (ISEch4 transposase); ADM97229.1 (ISEch1 transposase); ADM99954.1 (ISEch1 transposase); ADM98223.1 (Protein involved in (DEPRECATED) molecular function unknown, transport); ADM97969.1 (Plasmid stabilization system protein); ADM97970.1 (DNA-damage-inducible protein J); ADM97972.1 (Protein involved in (DEPRECATED) molecular function unknown and (DEPRE); ADM99528.1 (ISEch1 transposase); ADM99236.1 (Protein involved in (DEPRECATED) molecular function unknown and (DEPRE); ADM99955.1 (Protein involved in (DEPRECATED) molecular function unknown and (DEPRE); ADN00632.1 (Protein involved in (DEPRECATED) molecular function unknown and (DEPRE); ADM96701.1 (Transposase); ADM97054.1 (Protein involved in (DEPRECATED) molecular function unknown and (DEPRE); ADM97057.1 (Protein involved in (DEPRECATED) molecular function unknown and (DEPRE); ADM97058.1 (Putative recombinase); ADM97228.1 (Protein involved in (DEPRECATED) molecular function unknown and (DEPRE); ADM97705.1 (Protein involved in (DEPRECATED) molecular function unknown and (DEPRE); ADM97708.1 (Transcriptional regulator-like protein); ADM97862.1 (Protein involved in (DEPRECATED) molecular function unknown and (DEPRE); ADM97971.1 (Protein involved in (DEPRECATED) molecular function unknown and (DEPRE); ADM98191.1 (IS and transposon-like protein)
Mixed, incl. Transposase, IS116/IS110/IS902, and Transposase sub-family: ADM98190.1 (ISEch3 transposase); ADM99603.1 (ISEch4 transposase); yadQ (H(+)/Cl(-) exchange transporter clcA); ADM97709.1 (Protein involved in (DEPRECATED) molecular function unknown and (DEPRE); ADM97707.1 (Protein involved in (DEPRECATED) molecular function unknown and (DEPRE); ADM97706.1 (Protein involved in (DEPRECATED) molecular function unknown, serine-ty); ousA (Proline/betaine transporter); ADN00631.1 (ISEch1 transposase); ADM99235.1 (Transcriptional regulator-like protein); ADM99234.1 (Conserved domain protein); ADM99360.1 (ISEch3 transposase); ADM96296.1 (ISEch4 transposase); ADM96702.1 (Protein involved in (DEPRECATED) molecular function unknown and (DEPRE); ADM97863.1 (ISEch1 transposase); ADM99349.1 (ISEch1 transposase); ADM97230.1 (ISEch4 transposase); ADM97229.1 (ISEch1 transposase); ADM99954.1 (ISEch1 transposase); ADM98223.1 (Protein involved in (DEPRECATED) molecular function unknown, transport); ADM99528.1 (ISEch1 transposase); ADM99236.1 (Protein involved in (DEPRECATED) molecular function unknown and (DEPRE); ADM99955.1 (Protein involved in (DEPRECATED) molecular function unknown and (DEPRE); ADN00632.1 (Protein involved in (DEPRECATED) molecular function unknown and (DEPRE); ADM96701.1 (Transposase); ADM97228.1 (Protein involved in (DEPRECATED) molecular function unknown and (DEPRE); ADM97705.1 (Protein involved in (DEPRECATED) molecular function unknown and (DEPRE); ADM97708.1 (Transcriptional regulator-like protein); ADM97862.1 (Protein involved in (DEPRECATED) molecular function unknown and (DEPRE); ADM98191.1 (IS and transposon-like protein)
